One subsystem of Merdicola_faecigallinarum_corn_gapFilled_adapted (ParkinsonLab/Chicken_microbiome), a genome-scale metabolic model of Candidatus Merdicola faecigallinarum: 3 reactions and 2 genes.

1. L-Glutamine amidohydrolase, EC 6.3.5.4
   H2O + L-Glutamine → NH3 + L-Glutamate  (cytosol)
   Genes: k141_181_31622_31026 or k141_253_9221_10885

2. L-Aspartate:ammonia ligase (AMP-forming), EC 6.3.5.4
   ATP + NH3 + L-Aspartate → PPi + 2 H+ + AMP + L-Asparagine  (cytosol)
   Genes: k141_253_9221_10885

3. L-aspartate:L-glutamine amido-ligase (AMP-forming), EC 6.3.5.4
   H2O + ATP + L-Glutamine + L-Aspartate → PPi + 2 H+ + AMP + L-Glutamate + L-Asparagine  (cytosol)
   Genes: k141_253_9221_10885

Genes: k141_181_31622_31026, k141_253_9221_10885

Subsystem: L-asparagine biosynthesis I